One subsystem of EMBL GEMs Bartonella clarridgeiae 73, a genome-scale metabolic model of Bartonella clarridgeiae 73: 3 reactions and 3 genes.
The model file names no subsystems; reactions are grouped by the subsystem or pathway that their identifiers have in BiGG, VMH, KEGG or MetaCyc, so a group may be only a fragment of its pathway.

- L-Aspartate 4-semialdehyde + H+ + NADPH + Putrescine → H2O + NADP+ + Carboxyspermidine in the cytosol. Carboxyspermidine dehydrogenase (EC 1.5.1.43), encoded by WP_013545649.1.
- H+ + Carboxyspermidine → CO2 + Spermidine in the cytosol. Carboxynorspermidine decarboxylase (EC 4.1.1.96), encoded by WP_013545648.1.
- N2-Acetyl-L-ornithine + L-Glutamate ⇌ N-Acetyl-L-glutamate + Ornithine in the cytosol. Ornithine transacetylase (EC 2.3.1.35), encoded by WP_026501225.1.

Genes: WP_013545648.1, WP_013545649.1, WP_026501225.1

Subsystem: Amino Acid Metabolism